Amino acid metabolism > degradation
Miscanthus sinensis, MapMan bin assignment (PLAZA 5.0)

Identifier: 4.2
Parent bin: Amino acid metabolism
Child terms with annotated genes: Amino acid metabolism > degradation > arginine (10); Amino acid metabolism > degradation > gamma-aminobutyrate (GABA) (9); Amino acid metabolism > degradation > proline (3); Amino acid metabolism > degradation > lysine (8); Amino acid metabolism > degradation > threonine (8); Amino acid metabolism > degradation > cysteine (11); Amino acid metabolism > degradation > branched-chain amino acid (38); Amino acid metabolism > degradation > aromatic amino acid (49); Amino acid metabolism > degradation > methionine (2)

Amino acid metabolism > degradation > arginine (10):
- Misin08G060100
- Misin16G076300
- Misin17G242900
- Misin16G230400
- Misin07G052700
- Misin08G053400
- Misin12G005200
- Misin07G055900
- Misin11G003600
- Misin07G052800

Amino acid metabolism > degradation > gamma-aminobutyrate (GABA) (9):
Misin05G170300, Misin06G169200, Misin07G056700, Misin07G136900, Misin07G366200, Misin08G059200, Misin08G169000, Misin11G210200, Misin12G206200

Amino acid metabolism > degradation > proline (3):
Misin02G277500, Misin16G214300, Misin17G216100

Amino acid metabolism > degradation > lysine (8):
Misin01G210900 Misin02G206500 Misin03G052000 Misin03G180800 Misin04G057700 Misin04G200300 Misin07G516400 Misin07G516600

Amino acid metabolism > degradation > threonine (8):
- Misin12G148600
- Misin11G143500
- Misin05G226800
- Misin11G143400
- Misin12G149000
- Misin11G143300
- Misin12G148900
- Misin01G106200

Amino acid metabolism > degradation > cysteine (11):
Misin05G222300 Misin06G118500 Misin17G183500 Misin06G222900 Misin17G252500 Misin07G051700 Misin17G252700 Misin14G158600 Misin08G051600 Misin17G179000 MisinT080800

Amino acid metabolism > degradation > branched-chain amino acid (38):
- Misin01G016400
- Misin01G177600
- Misin01G288500
- Misin01G426200
- Misin01G426300
- Misin02G006700
- Misin02G178700
- Misin02G264300
- Misin02G276700
- Misin02G278100
- Misin03G053700
- Misin04G060900
- Misin05G146600
- Misin06G001700
- Misin06G107000
- Misin06G130100
- Misin06G135600
- Misin07G310500
- Misin07G430200
- Misin07G430300
- Misin08G227600
- Misin10G029900
- Misin11G025600
- Misin11G167500
- Misin12G031800
- Misin12G174200
- Misin13G105300
- Misin14G054700
- Misin14G158200
- Misin15G059800
- Misin16G038700
- Misin16G077600
- Misin17G029700
- Misin17G068000
- Misin18G227900
- MisinT052800
- MisinT102800
- MisinT535400

Amino acid metabolism > degradation > aromatic amino acid (49):
- Misin10G186800
- Misin15G054400
- Misin06G090300
- Misin03G002900
- Misin09G153400
- Misin09G195400
- Misin03G002600
- Misin05G180300
- Misin19G005400
- Misin10G186700
- Misin07G334600
- MisinT106500
- Misin14G164900
- MisinT274900
- Misin09G153300
- Misin15G186100
- Misin14G075100
- Misin02G222500
- Misin10G130600
- Misin15G091300
- MisinT047100
- Misin03G103800
- Misin10G166700
- Misin14G075300
- MisinT157700
- Misin04G116100
- Misin08G126900
- MisinT051600
- Misin09G086700
- Misin10G130700
- Misin07G077700
- MisinT301100
- Misin07G367300
- Misin05G060700
- Misin08G169700
- Misin09G194100
- Misin09G086600
- Misin08G169600
- MisinT492400
- MisinT051700
- Misin05G285100
- Misin04G115800
- Misin05G115400
- Misin10G185100
- Misin15G091500
- Misin06G038700
- Misin10G168300
- Misin10G066300
- Misin08G098400

Amino acid metabolism > degradation > methionine (2):
Misin02G180300, Misin01G176200
